Pathway: Pentose and glucuronate interconversions - Hipposideros armiger (great roundleaf bat)
KEGG pathway hai00040
Organism: Hipposideros armiger (great roundleaf bat) (Eukaryotes > Animals > Mammals > Chiroptera)
The steps and any description are KEGG's general ones. This genome's genes are matched to them by orthology.
Class: Metabolism > Carbohydrate metabolism

[Glucuronate pathway (uronate pathway) (module M00014, complete in this genome)]
1) UDP-glucose <=> UDP-glucuronate. UDP-glucose + H2O + 2 NAD+ <=> UDP-glucuronate + 2 NADH + 2 H+ (R00286, EC 1.1.1.22). Catalysed by UDPglucose 6-dehydrogenase: UGDH (109381796).
2) UDP-glucuronate <=> beta-D-Glucuronoside. UDP-glucuronate + ROH <=> UDP + beta-D-Glucuronoside (R01383, EC 2.4.1.17). Catalysed by glucuronosyltransferase: 109375062, 109376175, 109376177, 109376178, 109376179, 109377020, 109377021.
3) beta-D-Glucuronoside => D-Glucuronate. H2O + beta-D-Glucuronoside <=> D-Glucuronate + Alcohol (R01478, EC 3.2.1.31). Catalysed by beta-glucuronidase: GUSB (109376916); klotho: KL (109375841).
4) D-Glucuronate <=> L-Gulonate. L-Gulonate + NADP+ <=> D-Glucuronate + NADPH + H+ (R01481, EC 1.1.1.2). Catalysed by alcohol dehydrogenase (NADP+): AKR1A1 (109375511).
5) L-Gulonate <=> 3-Dehydro-L-gulonate. L-Gulonate + NAD+ <=> 3-Dehydro-L-gulonate + NADH + H+ (R02640, EC 1.1.1.45). Catalysed by L-gulonate 3-dehydrogenase: CRYL1 (109388026).
6) 3-Dehydro-L-gulonate <=> L-Xylulose. 3-Dehydro-L-gulonate <=> L-Xylulose + CO2 (R01905, EC 4.1.1.34). Catalysed by dehydro-L-gulonate decarboxylase: BKGD (109376318).
7) L-Xylulose <=> Xylitol. Xylitol + NADP+ <=> L-Xylulose + NADPH + H+ (R01904, EC 1.1.1.10). Catalysed by L-xylulose reductase: DCXR (109393021).
8) Xylitol <=> D-Xylulose. Xylitol + NAD+ <=> D-Xylulose + NADH + H+ (R01896, EC 1.1.1.14). Catalysed by L-iditol 2-dehydrogenase: SORD (109396663).
9) D-Xylulose <=> D-Xylulose 5-phosphate. ATP + D-Xylulose <=> ADP + D-Xylulose 5-phosphate (R01639, EC 2.7.1.17). Catalysed by xylulokinase: XYLB (109393500).

[Further reactions]
- D-Glucose 1-phosphate => UDP-glucose. UTP + D-Glucose 1-phosphate <=> Diphosphate + UDP-glucose (R00289, EC 2.7.7.9). Catalysed by UTP--glucose-1-phosphate uridylyltransferase: UGP2 (109379033).
- Xylitol <=> D-Xylose. Xylitol + NADP+ <=> D-Xylose + NADPH + H+ (R01431, EC 1.1.1.21). Catalysed by aldehyde reductase: AKR1B1 (109389373).
- D-Xylose => D-Xylonolactone. D-Xylose + NADP+ <=> D-Xylonolactone + NADPH + H+ (R01430, EC 1.1.1.179). Catalysed by dihydrodiol dehydrogenase / D-xylose 1-dehydrogenase (NADP): DHDH (109391066).
- D-Ribulose 5-phosphate <=> D-Xylulose 5-phosphate (R01529, EC 5.1.3.1). Catalysed by ribulose-phosphate 3-epimerase: RPE (109390436).
- D-Ribulose <=> D-Ribulose 5-phosphate. ATP + D-Ribulose <=> ADP + D-Ribulose 5-phosphate (R01526, EC 2.7.1.47). Catalysed by D-ribulokinase: FGGY (109371254).
- L-Arabitol <=> L-Arabinose. L-Arabitol + NAD+ <=> L-Arabinose + NADH + H+ (R01758, EC 1.1.1.21). Catalysed by aldehyde reductase: AKR1B1.
- L-Arabitol <=> L-Arabinose. L-Arabitol + NADP+ <=> L-Arabinose + NADPH + H+ (R01759, EC 1.1.1.21). Catalysed by aldehyde reductase: AKR1B1.
- D-Ribitol 5-phosphate <=> CDP-ribitol. CTP + D-Ribitol 5-phosphate <=> Diphosphate + CDP-ribitol (R02921, EC 2.7.7.40). Catalysed by D-ribitol-5-phosphate cytidylyltransferase: CRPPA (109391915).

[Modules complete in this genome]
- Ascorbate biosynthesis, animals, glucose-1P => ascorbate (M00129)
- Glucuronate pathway (uronate pathway) (M00014)
